L-rhamnose degradation in Celerinatantimonas diazotrophica

Class: Carbohydrate degradation. Proteins placed by automatic annotation (unreviewed entries).

Sub-pathway: glycerone phosphate from L-rhamnose
Step 1 of 3: L-rhamnose isomerase (EC 5.3.1.14). Genes: rhaA (EV690_2306, A0A4R1JM86)
  L-rhamnopyranose = L-rhamnulose [RHEA:23160]
Step 3 of 3: rhamnulose-1-phosphate aldolase (EC 4.1.2.19). Genes: rhaD (EV690_2305, A0A4R1JME6)
  L-rhamnulose 1-phosphate = (S)-lactaldehyde + dihydroxyacetone phosphate [RHEA:19689]
